Streptomycin biosynthesis - Serratia rhizosphaerae
KEGG pathway srhz00521
Organism: Serratia rhizosphaerae (Prokaryotes > Bacteria > Enterobacteria > Serratia)
Genes are placed on KEGG's reference pathway by orthology. The organism may not use every step.
Class: Metabolism > Biosynthesis of other secondary metabolites

dTDP-L-Rha biosynthesis, Glc-1P => dTDP-L-Rha (module M00793, complete in this genome)
1) D-Glucose 1-phosphate => dTDP-glucose. dTTP + D-Glucose 1-phosphate <=> Diphosphate + dTDP-glucose (R02328, EC 2.7.7.24). Catalysed by glucose-1-phosphate thymidylyltransferase: rfbA (FO014_02550).
2) dTDP-glucose => dTDP-4-oxo-6-deoxy-D-glucose. dTDP-glucose <=> dTDP-4-oxo-6-deoxy-D-glucose + H2O (R06513, EC 4.2.1.46). Catalysed by dTDP-glucose 4,6-dehydratase: rffG (FO014_02555).
3) dTDP-4-oxo-6-deoxy-D-glucose <=> dTDP-4-dehydro-beta-L-rhamnose (R06514, EC 5.1.3.13). Catalysed by dTDP-4-dehydrorhamnose 3,5-epimerase: rfbC (FO014_02545).
4) dTDP-4-dehydro-beta-L-rhamnose => dTDP-L-rhamnose. dTDP-L-rhamnose + NADP+ <=> dTDP-4-dehydro-beta-L-rhamnose + NADPH + H+ (R02777, EC 1.1.1.133). Catalysed by dTDP-4-dehydrorhamnose reductase: rfbD (FO014_02540).

Further reactions
* D-Glucose 1-phosphate <=> D-Glucose 6-phosphate (R08639, EC 5.4.2.2). Catalysed by phosphoglucomutase: FO014_04150.
* 1D-myo-Inositol 3-phosphate => myo-Inositol. 1D-myo-Inositol 3-phosphate + H2O <=> myo-Inositol + Orthophosphate (R01187, EC 3.1.3.25). Catalysed by myo-inositol-1(or 4)-monophosphatase: FO014_10000, suhB (FO014_16340).
* myo-Inositol => 2,4,6/3,5-Pentahydroxycyclohexanone. myo-Inositol + NAD+ <=> 2,4,6/3,5-Pentahydroxycyclohexanone + NADH + H+ (R01183, EC 1.1.1.18). Catalysed by myo-inositol 2-dehydrogenase / D-chiro-inositol 1-dehydrogenase: FO014_11145, FO014_21640.
* D-Glucose => D-Glucose 6-phosphate. ATP + D-Glucose <=> ADP + D-Glucose 6-phosphate (R00299, EC 2.7.1.2). Catalysed by glucokinase: FO014_17395.

Modules complete in this genome
* dTDP-L-Rha biosynthesis, Glc-1P => dTDP-L-Rha (M00793)
